A KEGG organism pathway
Organism: Burkholderia aenigmatica (Prokaryotes > Bacteria > Betaproteobacteria > Burkholderia)
Projected from a reference pathway through KEGG orthologs, so not all of it need apply to this organism.

Reaction sequence 1
1. D-Galactonate => 2-Dehydro-3-deoxy-D-galactonate. D-Galactonate <=> 2-Dehydro-3-deoxy-D-galactonate + H2O (R03033, EC 4.2.1.6). Catalysed by galactonate dehydratase: dgoD (L3V59_35860), dgoD (L3V59_15345), L3V59_30955.
2. 2-Dehydro-3-deoxy-D-galactonate => 2-Dehydro-3-deoxy-6-phospho-D-galactonate. ATP + 2-Dehydro-3-deoxy-D-galactonate <=> ADP + 2-Dehydro-3-deoxy-6-phospho-D-galactonate (R03387, EC 2.7.1.58). Catalysed by 2-dehydro-3-deoxygalactonokinase: L3V59_02900.
3. 2-Dehydro-3-deoxy-6-phospho-D-galactonate => D-Glyceraldehyde 3-phosphate. 2-Dehydro-3-deoxy-6-phospho-D-galactonate <=> Pyruvate + D-Glyceraldehyde 3-phosphate (R01064, EC 4.1.2.21). Catalysed by 2-dehydro-3-deoxyphosphogalactonate aldolase: L3V59_02905.
4. D-Glyceraldehyde 3-phosphate => 3-Phospho-D-glyceroyl phosphate. D-Glyceraldehyde 3-phosphate + Orthophosphate + NAD+ <=> 3-Phospho-D-glyceroyl phosphate + NADH + H+ (R01061, EC 1.2.1.12). Catalysed by glyceraldehyde 3-phosphate dehydrogenase (phosphorylating): gap (L3V59_03015).
5. 3-Phospho-D-glyceroyl phosphate => 3-Phospho-D-glycerate. ATP + 3-Phospho-D-glycerate <=> ADP + 3-Phospho-D-glyceroyl phosphate (R01512, EC 2.7.2.3). Catalysed by phosphoglycerate kinase: L3V59_15095.

Reaction sequence 2
1. UDP-glucose <=> UDP-alpha-D-galactose (R00291, EC 5.1.3.2). Catalysed by UDP-glucose 4-epimerase: galE (L3V59_04355).
2. UDP-alpha-D-galactose <=> UDP-alpha-D-galactofuranose (R00505, EC 5.4.99.9). Catalysed by UDP-galactopyranose mutase: glf (L3V59_03740).

Further reactions
* D-Galactose <=> alpha-D-Galactose (R10619, EC 5.1.3.3). Catalysed by aldose 1-epimerase: L3V59_02935.
* D-Tagatose 1,6-bisphosphate <=> Glycerone phosphate + D-Glyceraldehyde 3-phosphate (R01069, EC 4.1.2.40). Catalysed by D-tagatose-1,6-bisphosphate aldolase subunit GatZ/KbaZ: L3V59_14930.
* alpha-D-Glucose <=> alpha-D-Glucose 6-phosphate. ATP + alpha-D-Glucose <=> ADP + alpha-D-Glucose 6-phosphate (R01786, EC 2.7.1.2). Catalysed by glucokinase: L3V59_04715.
* D-Glucose 1-phosphate <=> UDP-glucose. UTP + D-Glucose 1-phosphate <=> Diphosphate + UDP-glucose (R00289, EC 2.7.7.9). Catalysed by UTP--glucose-1-phosphate uridylyltransferase: galU (L3V59_34860), galU (L3V59_03735), galU (L3V59_07850).
* D-Glucose 1-phosphate <=> alpha-D-Glucose 6-phosphate (R00959, EC 5.4.2.2). Catalysed by phosphomannomutase / phosphoglucomutase: L3V59_04375.

Name of this pathway: Galactose metabolism - Burkholderia aenigmatica
KEGG pathway baen00052
Class: Metabolism > Carbohydrate metabolism

Modules complete in this genome
* Galactonate degradation, De Ley-Doudoroff pathway, galactonate => glycerate-3P (M00552)
* UDP-Galf biosynthesis, UDP-Glc => UDP-Galf (M01004)
